Pyrimidine salvage in Octadecabacter arcticus 238

Genome GCF_000155735.2 (Alphaproteobacteria); 7 of 11 orthologous groups present.

- Cdd, Cytidine deaminase (COG0295; EC 3.5.4.5): OA238_RS18245 (WP_083906774.1, 144 aa)
  (1) cytidine + H2O + H(+) = uridine + NH4(+). (2) 2'-deoxycytidine + H2O + H(+) = 2'-deoxyuridine + NH4(+)
- SsnA, Cytosine deaminase (COG0402; EC 3.5.4.1): OA238_RS01955 (WP_015493849.1, 454 aa), OA238_RS15340 (WP_015495872.1, 428 aa), OA238_RS15350 (WP_015495874.1, 445 aa), OA238_RS19000 (WP_015496434.1, 427 aa)
  cytosine + H2O + H(+) = uracil + NH4(+)
- Upp, Uracil phosphoribosyltransferase (COG0035; EC 2.4.2.9): OA238_RS18225 (WP_015496313.1, 212 aa)
  UMP + diphosphate = 5-phospho-alpha-D-ribose 1-diphosphate + uracil
- DeoA, Thymidine phosphorylase (COG0213; EC 2.4.2.4): OA238_RS18240 (WP_015496316.1, 434 aa)
  thymidine + phosphate = 2-deoxy-alpha-D-ribose 1-phosphate + thymine
- NrdA, Ribonucleotide reductase alpha subunit (COG0209; EC 1.17.4.1): OA238_RS02760 (WP_015493987.1, 753 aa), OA238_RS12225 (WP_015495405.1, 1223 aa), OA238_RS14605 (WP_015495756.1, 574 aa)
  a 2'-deoxyribonucleoside 5'-diphosphate + [thioredoxin]-disulfide + H2O = a ribonucleoside 5'-diphosphate + [thioredoxin]-dithiol
- Tdk, Thymidine kinase (COG1435; EC 2.7.1.21): OA238_RS18650 (WP_015496376.1, 198 aa)
  thymidine + ATP = dTMP + ADP + H(+)
- URH1, Pyrimidine-specific ribonucleoside hydrolase (COG1957; EC 3.2.2.8): OA238_RS12780 (WP_015495499.1, 312 aa)
  a pyrimidine ribonucleoside + H2O = a pyrimidine nucleobase + D-ribose
Not found in this genome: PyrR (COG2065), Udk (COG0572), NrdB (COG0208), Udp (COG2820)
